# Amino acid metabolism > aspartate group amino acid biosynthesis > aspartate-derived amino acids > methionine > salvage pathway > methylthioadenosine nucleosidase (MTN)

Organism: Beta vulgaris subsp. vulgaris
Source: MapMan bin assignment (MapMan store resource 534)

Genes assigned to this bin (1):
- bv9_214780_amqp

Identifier: 4.2.2.6.4.1
Parent bin: Amino acid metabolism > aspartate group amino acid biosynthesis > aspartate-derived amino acids > methionine > salvage pathway
